Organism: Arabidopsis thaliana
Source: MapMan bin assignment (MapMan store resource 532)

Genes assigned to this bin (3):
- GH9C2 (glycosyl hydrolase 9C2)
- GH9C3 (glycosyl hydrolase 9C3)
- GH9C1 (glycosyl hydrolase 9C1)

MapMan bin: Cell wall organisation > cellulose > cellulose modification > class-C endo-1,4-beta-glucanase
Identifier: 21.1.3.2
Parent bin: Cell wall organisation > cellulose > cellulose modification
